# NF-kappa B signaling pathway - Propithecus coquereli (Coquerel's sifaka)
KEGG pathway pcoq04064
Organism: Propithecus coquereli (Coquerel's sifaka) (Eukaryotes > Animals > Mammals > Primates)
The steps and any description are KEGG's general ones. This genome's genes are matched to them by orthology.
Class: Environmental Information Processing > Signal transduction

Nuclear factor-kappa B (NF-kappa B) is the generic name of a family of transcription factors that function as dimers and regulate genes involved in immunity, inflammation and cell survival. There are several pathways leading to NF-kappa B-activation. The canonical pathway is induced by tumour necrosis factor-alpha (TNF-alpha), interleukin-1 (IL-1) or byproducts of bacterial and viral infections. This pathway relies on IKK- mediated IkappaB-alpha phosphorylation on Ser32 and 36, leading to its degradation, which allows the p50/p65 NF-kappa B dimer to enter the nucleus and activate gene transcription. Atypical pathways are IKK-independent and rely on phosphorylation of IkappaB-alpha on Tyr42 or on Ser residues in IkappaB-alpha PEST domain. The non-canonical pathway is triggered by particular members of the TNFR superfamily, such as lymphotoxin-beta (LT-beta) or BAFF. It involves NIK and IKK-alpha-mediated p100 phosphorylation and processing to p52, resulting in nuclear translocation of p52/RelB heterodimers.

Interactions and regulation (reference wiring, genes placed by orthology):
* Key: -> activation, -| inhibition, => induced expression, =| repressed expression, --- binding, -+- dissociation, ..> indirect effect, -/- lost interaction, ... state change.
* 105814175 [TRAV] --- ZAP70
* ZAP70 -> LAT (phosphorylation)
* LAT -> PLCG1
* PRKCQ -> CARD10/CARD11/CARD14 (phosphorylation)
* IL1B -> IL1R1
* IL1R1 -> the complex of IRAK1/IRAK4 + MYD88 + TRAF6
* the complex of IRAK1/IRAK4 + MYD88 + TRAF6 -> the complex of TAB1/TAB2/TAB3 + MAP3K7
* 105825941 [IGH]/105822769 [IGH] --- SYK
* SYK -> BTK (phosphorylation)
* the complex of BTK + BLNK -> PLCG2
* PRKCB -> CARD10/CARD11/CARD14 (phosphorylation)
* TNF -> TNFRSF1A
* TNFRSF1A -> the complex of TRAF2/TRAF5 + RIPK1 + TRADD
* the complex of TRAF2/TRAF5 + RIPK1 + TRADD -> the complex of TAB1/TAB2/TAB3 + MAP3K7
* EDA -> EDAR
* EDAR --- EDARADD
* EDARADD --- TRAF6
* TRAF6 -> the complex of TAB1/TAB2/TAB3 + MAP3K7
* EDA -> EDA2R
* EDA2R --- the complex of TRAF3 + TRAF6
* the complex of TRAF3 + TRAF6 -> the complex of TAB1/TAB2/TAB3 + MAP3K7
* BIRC2/BIRC3 ubiquitinates RIPK1
* CYLD -| TRAF6
* MAP3K7 -> IKBKB (phosphorylation)
* IKBKB phosphorylates NFKBIA
* NFKBIA -+- the complex of NFKB1 + RELA
* the complex of NFKB1 + RELA => BIRC2/BIRC3; XIAP; BCL2L1/105814728 [BCL2L1]; BCL2; GADD45B/GADD45G/GADD45A; TRAF1/TRAF2; BCL2A1; NFKB2; CXCL8; IL1B; TNF; TNFAIP3; NFKBIA; PTGS2; CCL4; VCAM1
* NFKB1 => CFLAR
* CD14 -> TLR4
* TLR4 -> the complex of TIRAP + MYD88; the complex of TICAM2 + TICAM1
* the complex of TICAM2 + TICAM1 -> the complex of RIPK1 + TRAF6
* the complex of RIPK1 + TRAF6 -> the complex of TAB1/TAB2/TAB3 + MAP3K7
* the complex of TIRAP + MYD88 -> the complex of IRAK1/IRAK4 + TRAF6
* the complex of IRAK1/IRAK4 + TRAF6 -> the complex of TAB1/TAB2/TAB3 + MAP3K7
* TRIM25 ubiquitinates RIGI
* RIGI -> TRAF2/TRAF6
* TRAF2/TRAF6 -> the complex of TAB1/TAB2/TAB3 + MAP3K7
* PPP1R13L -| RELA
* CD40LG -> CD40
* CD40 --- TRAF6; the complex of TRAF2 + TRAF3
* the complex of TRAF2 + TRAF3 -> MAP3K14
* MAP3K14 -> CHUK (phosphorylation)
* CHUK -> NFKB2 (phosphorylation)
* BIRC2/BIRC3 ubiquitinates TRAF3
* CSNK2A2/CSNK2A1/CSNK2B phosphorylates NFKBIA
* NFKBIA -+- the complex of NFKB1 + RELA
* the complex of NFKB1 + RELA => BCL2L1/105814728 [BCL2L1]; BCL2A1
* NFKBIA -+- the complex of NFKB1 + RELA
* the complex of NFKB1 + RELA => PLAU; BCL2L1/105814728 [BCL2L1]
* TNFSF11 -> TNFRSF11A
* TNFRSF11A --- the complex of TRAF6 + TRAF2
* the complex of TRAF6 + TRAF2 -> MAP3K14; the complex of TAB1/TAB2/TAB3 + MAP3K7
* the complex of LTA + LTB -> LTBR
* LTBR --- the complex of TRAF2 + TRAF5; the complex of TRAF2 + TRAF3
* the complex of TRAF2 + TRAF5 -> MAP3K14
* MAP3K14 -> the complex of TAB1/TAB2/TAB3 + MAP3K7
* the complex of TRAF2 + TRAF3 -> MAP3K14
* TNFSF14 -> LTBR
* TNFSF13B -> TNFRSF13C
* TNFRSF13C --- the complex of TRAF2 + TRAF3
* the complex of TRAF2 + TRAF3 -> MAP3K14; BTK
* BTK -> the complex of IKBKG + CHUK + IKBKB
* EDA2R --- the complex of TRAF3 + TRAF6
* the complex of TRAF3 + TRAF6 -> MAP3K14
* the complex of RELB + NFKB2 => CCL13; CCL19; CCL21; CXCL12; TNFSF13B; ICAM1

Genes:
* 105814175: T cell receptor alpha chain V region [K10784]
* LCK (105808545): tyrosine-protein kinase Lck [K05856; EC 2.7.10.2]
* ZAP70 (105808257): tyrosine-protein kinase ZAP-70 [K07360; EC 2.7.10.2]
* LAT (105806063): linker for activation of T-cells family member 1 [K07362]
* PLCG1 (105816581): 1-phosphatidylinositol 4,5-bisphosphate phosphodiesterase gamma-1 isoform X1 [K01116; EC 3.1.4.11]
* PRKCQ (105826931): protein kinase C theta type [K18052; EC 2.7.11.13]
* 105825941: immunoglobulin heavy chain [K06856]
* 105822769: immunoglobulin heavy chain [K06856]
* SYK (105817784): tyrosine-protein kinase SYK [K05855; EC 2.7.10.2]
* LYN (105824094): tyrosine-protein kinase Lyn isoform X1 [K05854; EC 2.7.10.2]
* BLNK (105818458): B-cell linker protein [K07371]
* BTK (105814900): tyrosine-protein kinase BTK [K07370; EC 2.7.10.2]
* PLCG2 (105813491): 1-phosphatidylinositol 4,5-bisphosphate phosphodiesterase gamma-2 [K05859; EC 3.1.4.11]
* PRKCB (105810946): protein kinase C beta type isoform X1 [K19662; EC 2.7.11.13]
* CARD10 (105805199): caspase recruitment domain-containing protein 10 [K20912]
* CARD11 (105805951): LOW QUALITY PROTEIN: caspase recruitment domain-containing protein 11 [K07367]
* CARD14 (105825320): LOW QUALITY PROTEIN: caspase recruitment domain-containing protein 14 [K20913]
* BCL10 (105823897): B-cell lymphoma/leukemia 10 [K07368]
* MALT1 (105816351): mucosa-associated lymphoid tissue lymphoma translocation protein 1 [K07369; EC 3.4.22.-]
* IL1B (105820326): interleukin-1 beta [K04519]
* IL1R1 (105808263): interleukin-1 receptor type 1 [K04386]
* MYD88 (105805211): myeloid differentiation primary response protein MyD88 [K04729]
* IRAK1 (105824543): interleukin-1 receptor-associated kinase 1 [K04730; EC 2.7.11.1]
* IRAK4 (105805561): interleukin-1 receptor-associated kinase 4 [K04733; EC 2.7.11.1]
* TRAF6 (105814571): LOW QUALITY PROTEIN: TNF receptor-associated factor 6 [K03175; EC 2.3.2.27]
* TNF (105817905): tumor necrosis factor isoform X1 [K03156]
* TNFRSF1A (105805081): tumor necrosis factor receptor superfamily member 1A [K03158]
* RIPK1 (105816051): receptor-interacting serine/threonine-protein kinase 1 [K02861; EC 2.7.11.1]
* TRADD (105823400): tumor necrosis factor receptor type 1-associated DEATH domain protein [K03171]
* TRAF2 (105818690): TNF receptor-associated factor 2 [K03173; EC 2.3.2.27]
* TRAF5 (105805435): TNF receptor-associated factor 5 [K09849]
* BIRC2 (105822276): baculoviral IAP repeat-containing protein 2 [K16060]
* BIRC3 (105822279): baculoviral IAP repeat-containing protein 3 [K16060]
* EDA (105809324): ectodysplasin-A isoform X1 [K05480]
* EDAR (105826325): tumor necrosis factor receptor superfamily member EDAR [K05162]
* EDARADD (105823177): ectodysplasin-A receptor-associated adapter protein [K23324]
* CYLD (105808865): ubiquitin carboxyl-terminal hydrolase CYLD isoform X1 [K08601; EC 3.4.19.12]
* EDA2R (105809527): tumor necrosis factor receptor superfamily member 27 isoform X1 [K05163]
* RIGI (105819684): probable ATP-dependent RNA helicase DDX58 [K12646; EC 5.6.2.6]
* TRIM25 (105827504): E3 ubiquitin/ISG15 ligase TRIM25 [K10652; EC 2.3.2.27]
* LBP (105825126): lipopolysaccharide-binding protein [K05399]
* CD14 (105824036): monocyte differentiation antigen CD14 [K04391]
* TLR4 (105826455): toll-like receptor 4 [K10160]
* LY96 (105825380): lymphocyte antigen 96 isoform X1 [K05400]
* TIRAP (105825733): toll/interleukin-1 receptor domain-containing adapter protein isoform X1 [K05403]
* TICAM2 (105822552): TIR domain-containing adapter molecule 2 [K05409]
* TICAM1 (105811926): TIR domain-containing adapter molecule 1 [K05842]
* CD40LG (105819267): CD40 ligand isoform X1 [K03161]
* CD40 (105807125): tumor necrosis factor receptor superfamily member 5 isoform X1 [K03160]
* TRAF3 (105812625): TNF receptor-associated factor 3 [K03174]
* TNFSF11 (105813945): tumor necrosis factor ligand superfamily member 11 [K05473]
* TNFRSF11A (105811140): tumor necrosis factor receptor superfamily member 11A [K05147]
* LTA (105817906): lymphotoxin-alpha [K05468]
* LTB (105817904): lymphotoxin-beta isoform X1 [K03157]
* TNFSF14 (105811983): tumor necrosis factor ligand superfamily member 14 [K05477]
* LTBR (105805078): tumor necrosis factor receptor superfamily member 3 [K03159]
* MAP3K14 (105824147): mitogen-activated protein kinase kinase kinase 14 [K04466; EC 2.7.11.25]
* MAP3K7 (105805315): mitogen-activated protein kinase kinase kinase 7 [K04427; EC 2.7.11.25]
* TAB1 (105805175): TGF-beta-activated kinase 1 and MAP3K7-binding protein 1 isoform X1 [K04403]
* TAB2 (105819344): TGF-beta-activated kinase 1 and MAP3K7-binding protein 2 [K04404]
* TAB3 (105805755): TGF-beta-activated kinase 1 and MAP3K7-binding protein 3 [K12793]
* TNFSF13B (105805109): tumor necrosis factor ligand superfamily member 13B [K05476]
* TNFRSF13C (105805260): tumor necrosis factor receptor superfamily member 13C [K05151]
* IKBKG (105824538): NF-kappa-B essential modulator isoform X1 [K07210]
* CHUK (105824261): inhibitor of nuclear factor kappa-B kinase subunit alpha [K04467; EC 2.7.11.10]
* IKBKB (105819687): inhibitor of nuclear factor kappa-B kinase subunit beta isoform X1 [K07209; EC 2.7.11.10]
* PARP1 (105810394): poly [ADP-ribose] polymerase 1 [K24070; EC 2.4.2.30]
* PIAS4 (105811863): LOW QUALITY PROTEIN: E3 SUMO-protein ligase PIAS4 [K16065; EC 2.3.2.27]
* UBE2I (105813134): SUMO-conjugating enzyme UBC9 [K10577]
* ATM (105822182): LOW QUALITY PROTEIN: serine-protein kinase ATM [K04728; EC 2.7.11.1]
* PIDD1 (105816535): p53-induced death domain-containing protein 1 [K10130]
* NFKBIA (105821530): NF-kappa-B inhibitor alpha [K04734]
* NFKB1 (105819191): nuclear factor NF-kappa-B p105 subunit isoform X1 [K02580]
* RELA (105827383): transcription factor p65 isoform X1 [K04735]
* PPP1R13L (105817676): LOW QUALITY PROTEIN: relA-associated inhibitor [K27356]
* CFLAR (105819401): CASP8 and FADD-like apoptosis regulator [K04724]
* XIAP (105826835): E3 ubiquitin-protein ligase XIAP [K04725; EC 2.3.2.27]
* 105814728: bcl-2-like protein 1 isoform X1 [K04570]
* BCL2L1 (105804942): bcl-2-like protein 1 [K04570]
* BCL2 (105811149): apoptosis regulator Bcl-2 [K02161]
* GADD45B (105811966): growth arrest and DNA damage-inducible protein GADD45 beta [K04402]
* GADD45G (105817781): growth arrest and DNA damage-inducible protein GADD45 gamma [K04402]
* GADD45A (105817934): growth arrest and DNA damage-inducible protein GADD45 alpha [K04402]
* TRAF1 (105826431): TNF receptor-associated factor 1 [K03172]
* BCL2A1 (105823014): bcl-2-related protein A1 [K02162]
* NFKB2 (105824302): nuclear factor NF-kappa-B p100 subunit [K04469]
* CXCL8 (105822820): interleukin-8 [K10030]
* TNFAIP3 (105815343): tumor necrosis factor alpha-induced protein 3 [K11859; EC 3.4.19.12]
* PTGS2 (105813187): prostaglandin G/H synthase 2 [K11987; EC 1.14.99.1]
* CCL4 (105813847): C-C motif chemokine 4 [K12964]
* VCAM1 (105818793): vascular cell adhesion protein 1 isoform X1 [K06527]
* PLAU (105825510): urokinase-type plasminogen activator [K01348; EC 3.4.21.73]
* CSNK2A2 (105813220): casein kinase II subunit alpha' isoform X1 [K03097; EC 2.7.11.1]
* CSNK2A1 (105804919): casein kinase II subunit alpha [K03097; EC 2.7.11.1]
* CSNK2B (105817894): casein kinase II subunit beta [K03115]
* RELB (105817529): transcription factor RelB [K09253]
* CCL13 (105813510): C-C motif chemokine 13 [K16595]
* CCL19 (105819845): C-C motif chemokine 19 [K05512]
* CCL21 (105819855): C-C motif chemokine 21 [K16062]
* CXCL12 (105818048): stromal cell-derived factor 1 isoform X1 [K10031]
* ICAM1 (105807825): intercellular adhesion molecule 1 [K06490]

Compounds on the reference map, across all species:
Calcium cation; Diacylglycerol; D-myo-Inositol 1,4,5-trisphosphate

Related pathways:
* Proteasome; Calcium signaling pathway; Cytokine-cytokine receptor interaction; Ubiquitin mediated proteolysis; Apoptosis; Osteoclast differentiation; Toll-like receptor signaling pathway; RIG-I-like receptor signaling pathway; T cell receptor signaling pathway; B cell receptor signaling pathway
